EMBL GEMs Caballeronia glebae: ATP-driven transport
Organism: Caballeronia glebae
3 reactions and 12 genes.
The model file names no subsystems; reactions are grouped by the subsystem or pathway that their identifiers have in BiGG, VMH, KEGG or MetaCyc, so a group may be only a fragment of its pathway.

1. L-arginine transport via ABC system (ARGabc), EC 3.6.3.21
   ATP [cytosol] + H2O [cytosol] + L-Arginine [extracellular space] => ADP [cytosol] + L-Arginine [cytosol] + H+ [cytosol] + Phosphate [cytosol]
   Genes: (WP_086970922.1 and WP_086972275.1 and WP_086972276.1) or (WP_086964795.1 and WP_086967374.1 and WP_086967375.1 and WP_086967376.1)

2. L-lysine transport via ABC system (LYSabc), EC 3.6.3.21
   ATP [cytosol] + H2O [cytosol] + L-Lysine [extracellular space] => ADP [cytosol] + H+ [cytosol] + L-Lysine [cytosol] + Phosphate [cytosol]
   Genes: WP_086964795.1 and WP_086967374.1 and WP_086967375.1 and WP_086967376.1

3. L-threonine transport via ABC system (THRabc)
   ATP [cytosol] + H2O [cytosol] + L-Threonine [extracellular space] => ADP [cytosol] + H+ [cytosol] + Phosphate [cytosol] + L-Threonine [cytosol]
   Genes: WP_086965866.1 and WP_086966582.1 and WP_086970250.1 and WP_086970255.1 and WP_086970365.1